# Insulin resistance - Zalophus californianus (California sea lion)
KEGG pathway zca04931
Organism: Zalophus californianus (California sea lion) (Eukaryotes > Animals > Mammals > Carnivora)
Projected from a reference pathway through KEGG orthologs, so not all of it need apply to this organism.
Class: Human Diseases > Endocrine and metabolic disease

Insulin resistance is a condition where cells become resistant to the effects of insulin. It is often found in people with health disorders, including obesity, type 2 diabetes mellitus, non-alcoholic fatty liver disease, and cardiovascular diseases. In this diagram multiple mechanisms underlying insulin resistance are shown: (a) increased phosphorylation of IRS (insulin receptor substrate) protein through serine/threonine kinases, such as JNK1 and IKKB, and protein kinase C, (b) increased IRS-1 proteasome degradation via mTOR signaling pathway, (c) decreased activation of signaling molecules including PI3K and AKT, (d) increase in activity of phosphatases including PTPs, PTEN, and PP2A. Regulatory actions such as oxidative stress, mitochondrial dysfunction, accumulation of intracellular lipid derivatives (diacylglycrol and ceramides), and inflammation (via IL-6 and TNFA) contribute to these mechanisms. Consequently, insulin resistance causes reduced GLUT4 translocation, resulting in glucose takeup and glycogen synthesis in skeletal muscle as well as increased hepatic gluconeogenesis and decreased glycogen synthesis in liver. At the bottom of the diagram, interplay between O-GlcNAcylation and serine/threonine phosphorylation is shown. Studies suggested that elevated O-GlcNAc level was correlated to high glucose-induced insulin resistance. Donor UDP-GlcNAc is induced through hexosamine biosynthesis pathway and added to proteins by O-GlcNAc transferase. Elevation of O-GlcNAc modification alters phosphorylation and function of key insulin signaling proteins including IRS-1, PI3K, PDK1, Akt and other transcription factor and cofactors, resulting in the attenuation of insulin signaling cascade.

## Interactions and regulation (reference wiring, genes placed by orthology)
- PTPN1 group (PTPN1, PTPN11, PTPRF, 113934090 [PTPN11]) inhibits INSR.
- PTPN1 group inhibits IRS1 by dephosphorylation.
- INSR activates IRS1 by phosphorylation.
- IRS1 activates PIK3CB group (PIK3CB, PIK3CA, PIK3CD, PIK3R3, PIK3R2, PIK3R1).
- PIK3CB group activates PRKCZ.
- INS indirectly activates RPS6KA2 group (RPS6KA2, RPS6KA6, RPS6KA3, RPS6KA1).
- INS activates INSR.
- RPS6KA2 group activates PPP1CC group (PPP1CC, PPP1CA, PPP1CB, PPP1R3E, PPP1R3A, PPP1R3C, PPP1R3B, PPP1R3D, 113925410 [PPP1R3]) by phosphorylation.
- PPP1CC group activates GYS2/GYS1 by dephosphorylation.
- GYS2/GYS1 activates Starch.
- PRKCB inhibits INSR by phosphorylation.
- MTOR activates RPS6KB1/RPS6KB2 by phosphorylation.
- RPS6KB1/RPS6KB2 inhibits IRS1 by phosphorylation.
- GSK3B inhibits GYS2/GYS1 by phosphorylation.
- TRIB3 inhibits AKT1/AKT3/AKT2.
- PRKAA2 group (PRKAA2, PRKAA1, PRKAB1, PRKAB2, PRKAG2, PRKAG3, PRKAG1, 113912639 [PRKAG]) inhibits ACACB by phosphorylation.
- Malonyl-CoA inhibits CPT1B.
- N-Acylsphingosine activates PRKCQ/PRKCB/PRKCD and PTPA.
- PRKCQ/PRKCB/PRKCD inhibits IRS1 by phosphorylation.
- PTPA inhibits AKT1/AKT3/AKT2 by dephosphorylation.
- INS indirectly activates NR1H3/NR1H2 and SREBF1.
- INSR activates IRS2 by phosphorylation.
- IRS1 activates PIK3CB group.
- IRS2 activates PIK3CB group.
- NR1H3/NR1H2 indirectly activates SREBF1.
- SREBF1 induces expression of ACACB.
- PPP1CC group indirectly inhibits PYGL/PYGM/PYGB by dephosphorylation.
- PYGL/PYGM/PYGB indirectly activates D-Glucose.
- D-Fructose acts indirectly on PPARGC1B.
- D-Fructose indirectly activates MLXIP/MLXIPL/MLX.
- PPARGC1B activates SREBF1 and MLXIP/MLXIPL/MLX.
- MLXIP/MLXIPL/MLX induces expression of ACACB.
- D-Glucose acts indirectly on PTPA.
- PTPA activates MLXIP/MLXIPL/MLX by dephosphorylation.
- PPARGC1A activates PPARA.
- PPARA activates TRIB3.
- FOXO1 induces expression of PCK2/PCK1 and G6PC1/G6PC2/G6PC3.
- G6PC1/G6PC2/G6PC3 indirectly activates D-Glucose.
- PCK2/PCK1 indirectly activates D-Glucose.
- Malonyl-CoA inhibits CPT1A.
- Diacylglycerol activates PRKCE and IKBKB.
- PRKCE activates MAPK8/MAPK10/MAPK9.
- PRKCE inhibits INSR by phosphorylation.
- MAPK8/MAPK10/MAPK9 inhibits IRS2 by phosphorylation.
- INSR activates OGT by phosphorylation.
- IRS1 activates PIK3CB group by phosphorylation.
- PIK3CB group activates Phosphatidylinositol-3,4,5-trisphosphate.
- Phosphatidylinositol-3,4,5-trisphosphate activates PDPK1.
- PDPK1 activates AKT1/AKT3/AKT2 by phosphorylation.
- AKT1/AKT3/AKT2 activates NOS3 by phosphorylation.
- AKT1/AKT3/AKT2 inhibits GSK3B and FOXO1 by phosphorylation.
- NOS3 activates Nitric oxide.
- GYS2/GYS1 glycosylates OGT.
- GYS2/GYS1 activates (Gal)3 (GlcNAc)4 (Man)3.
- OGT inhibits IRS1, PIK3CB group, PDPK1 and AKT1/AKT3/AKT2 by glycosylation.
- OGT glycosylates NOS3, GSK3B, NR1H3/NR1H2 and MLXIP/MLXIPL/MLX.
- PTEN inhibits Phosphatidylinositol-3,4,5-trisphosphate by dephosphorylation.
- OGA indirectly inhibits OGT.
- IL6 indirectly activates STAT3.
- STAT3 induces expression of SOCS3.
- SOCS3 indirectly inhibits IRS1.
- Nitric oxide inhibits IRS1.
- TNF activates TNFRSF1A.
- TNFRSF1A indirectly activates MAPK8/MAPK10/MAPK9 and IKBKB.
- IKBKB phosphorylates NFKBIA.
- IKBKB inhibits IRS1 by phosphorylation.
- NFKBIA dissociates from NFKB1/RELA.
- NFKB1/RELA indirectly activates NOS3.
- NFKB1/RELA induces expression of IL6 and TNF.
- NOS3 indirectly activates Nitric oxide.
- MAPK8/MAPK10/MAPK9 inhibits IRS1 by phosphorylation.
- SOCS3 acts indirectly on SREBF1.
- SOCS3 inhibits IRS1 and IRS2.
- SREBF1 indirectly inhibits IRS2.
- IKBKB inhibits IRS2 by phosphorylation.
- OGT glycosylates CRTC2 and FOXO1.
- CRTC2 activates CREB1 group (CREB1, CREB3L2, CREB3L1, CREB3L3, CREB3L4, CREB3, CREB5).
- CREB1 group indirectly activates PPARGC1A.
- PPARGC1A activates OGT.

## Genes
- PYGL (113910318): glycogen phosphorylase, liver form isoform X2 [K00688; EC 2.4.1.1]
- PYGM (113914096): glycogen phosphorylase, muscle form [K00688; EC 2.4.1.1]
- PYGB (113937881): glycogen phosphorylase, brain form isoform X1 [K00688; EC 2.4.1.1]
- GYS2 (113922161): glycogen [starch] synthase, liver [K00693; EC 2.4.1.11]
- GYS1 (113935675): glycogen [starch] synthase, muscle isoform X1 [K00693; EC 2.4.1.11]
- GFPT2 (113928841): glutamine--fructose-6-phosphate aminotransferase [isomerizing] 2 isoform X1 [K00820; EC 2.6.1.16]
- GFPT1 (113937312): glutamine--fructose-6-phosphate aminotransferase [isomerizing] 1 [K00820; EC 2.6.1.16]
- PIK3CB (113917022): phosphatidylinositol 4,5-bisphosphate 3-kinase catalytic subunit beta isoform isoform X1 [K00922; EC 2.7.1.153]
- PIK3CA (113918898): phosphatidylinositol 4,5-bisphosphate 3-kinase catalytic subunit alpha isoform [K00922; EC 2.7.1.153]
- PIK3CD (113924761): phosphatidylinositol 4,5-bisphosphate 3-kinase catalytic subunit delta isoform isoform X1 [K00922; EC 2.7.1.153]
- G6PC1 (113908233): glucose-6-phosphatase [K01084; EC 3.1.3.9]
- G6PC2 (113920140): glucose-6-phosphatase 2 [K01084; EC 3.1.3.9]
- G6PC3 (113939539): glucose-6-phosphatase 3 isoform X1 [K01084; EC 3.1.3.9]
- PTEN (113918785): phosphatidylinositol 3,4,5-trisphosphate 3-phosphatase and dual-specificity protein phosphatase PTEN [K01110; EC 3.1.3.16, 3.1.3.48, 3.1.3.67]
- PCK2 (113908929): phosphoenolpyruvate carboxykinase [GTP], mitochondrial isoform X1 [K01596; EC 4.1.1.32]
- PCK1 (113938559): phosphoenolpyruvate carboxykinase, cytosolic [GTP] [K01596; EC 4.1.1.32]
- ACACB (113912480): acetyl-CoA carboxylase 2 isoform X1 [K01946; EC 6.4.1.2, 6.3.4.14, 2.1.3.15]
- NFKB1 (113924266): nuclear factor NF-kappa-B p105 subunit isoform X1 [K02580]
- PIK3R3 (113911688): phosphatidylinositol 3-kinase regulatory subunit gamma isoform X1 [K02649]
- PIK3R2 (113917179): phosphatidylinositol 3-kinase regulatory subunit beta [K02649]
- PIK3R1 (113928897): phosphatidylinositol 3-kinase regulatory subunit alpha isoform X1 [K02649]
- GSK3B (113918509): glycogen synthase kinase-3 beta isoform X1 [K03083; EC 2.7.11.26]
- TNF (113927740): tumor necrosis factor [K03156]
- TNFRSF1A (113922015): tumor necrosis factor receptor superfamily member 1A [K03158]
- RPS6KA2 (113926397): ribosomal protein S6 kinase alpha-2 isoform X1 [K04373; EC 2.7.11.1]
- RPS6KA6 (113930435): ribosomal protein S6 kinase alpha-6 isoform X1 [K04373; EC 2.7.11.1]
- RPS6KA3 (113930606): ribosomal protein S6 kinase alpha-3 isoform X1 [K04373; EC 2.7.11.1]
- RPS6KA1 (113934797): ribosomal protein S6 kinase alpha-1 isoform X1 [K04373; EC 2.7.11.1]
- MAPK8 (113922602): mitogen-activated protein kinase 8 isoform X1 [K04440; EC 2.7.11.24]
- MAPK10 (113925863): mitogen-activated protein kinase 10 isoform X1 [K04440; EC 2.7.11.24]
- MAPK9 (113928769): mitogen-activated protein kinase 9 isoform X1 [K04440; EC 2.7.11.24]
- AKT1 (113910017): RAC-alpha serine/threonine-protein kinase isoform X1 [K04456; EC 2.7.11.1]
- AKT3 (113932035): RAC-gamma serine/threonine-protein kinase isoform X1 [K04456; EC 2.7.11.1]
- AKT2 (113935537): RAC-beta serine/threonine-protein kinase isoform X1 [K04456; EC 2.7.11.1]
- INS (113914580): insulin [K04526]
- INSR (113916517): insulin receptor isoform X1 [K04527; EC 2.7.10.1]
- RPS6KB1 (113908204): ribosomal protein S6 kinase beta-1 isoform X1 [K04688; EC 2.7.11.1]
- RPS6KB2 (113914285): ribosomal protein S6 kinase beta-2 isoform X1 [K04688; EC 2.7.11.1]
- STAT3 (113939486): signal transducer and activator of transcription 3 isoform X1 [K04692]
- SOCS3 (113939748): suppressor of cytokine signaling 3 [K04696]
- NFKBIA (113910226): NF-kappa-B inhibitor alpha isoform X1 [K04734]
- RELA (113914948): transcription factor p65 [K04735]
- IL6 (113911910): interleukin-6 [K05405]
- PTPRF (113931349): receptor-type tyrosine-protein phosphatase F isoform X1 [K05695; EC 3.1.3.48]
- PTPN1 (113937243): tyrosine-protein phosphatase non-receptor type 1 isoform X1 [K05696; EC 3.1.3.48]
- CREB1 (113919503): cyclic AMP-responsive element-binding protein 1 isoform X1 [K05870]
- PRKCD (113918529): protein kinase C delta type isoform X1 [K06068; EC 2.7.11.13]
- CD36 (113911048): platelet glycoprotein 4 isoform X1 [K06259]
- PPP1CC (113912840): serine/threonine-protein phosphatase PP1-gamma catalytic subunit [K06269; EC 3.1.3.16]
- PPP1CA (113914784): serine/threonine-protein phosphatase PP1-alpha catalytic subunit [K06269; EC 3.1.3.16]
- PPP1CB (113937582): serine/threonine-protein phosphatase PP1-beta catalytic subunit [K06269; EC 3.1.3.16]
- PDPK1 (113933750): 3-phosphoinositide-dependent protein kinase 1 [K06276; EC 2.7.11.1]
- IRS2 (113919723): insulin receptor substrate 2 [K07187]
- PPP1R3E (113910373): protein phosphatase 1 regulatory subunit 3E [K07189]
- PPP1R3A (113911926): protein phosphatase 1 regulatory subunit 3A [K07189]
- PPP1R3C (113923834): protein phosphatase 1 regulatory subunit 3C isoform X1 [K07189]
- PPP1R3B (113925301): protein phosphatase 1 regulatory subunit 3B isoform X1 [K07189]
- 113925410: protein phosphatase 1 regulatory subunit 3A/B/C/D/E [K07189]
- PPP1R3D (113937821): protein phosphatase 1 regulatory subunit 3D [K07189]
- SLC2A4 (113939593): solute carrier family 2, facilitated glucose transporter member 4 isoform X1 [K07191]
- SREBF1 (113939029): sterol regulatory element-binding protein 1 isoform X1 [K07197]
- PRKAA2 (113928868): 5'-AMP-activated protein kinase catalytic subunit alpha-2 isoform X1 [K07198; EC 2.7.11.31]
- PRKAA1 (113929208): LOW QUALITY PROTEIN: 5'-AMP-activated protein kinase catalytic subunit alpha-1 [K07198; EC 2.7.11.31]
- PRKAB1 (113913271): 5'-AMP-activated protein kinase subunit beta-1 isoform X1 [K07199]
- PRKAB2 (113934482): 5'-AMP-activated protein kinase subunit beta-2 isoform X1 [K07199]
- PRKAG2 (113911510): 5'-AMP-activated protein kinase subunit gamma-2 isoform X1 [K07200]
- 113912639: 5'-AMP-activated protein kinase, regulatory gamma subunit [K07200]
- PRKAG3 (113920067): 5'-AMP-activated protein kinase subunit gamma-3 [K07200]
- PRKAG1 (113921957): 5'-AMP-activated protein kinase subunit gamma-1 isoform X1 [K07200]
- FOXO1 (113919482): forkhead box protein O1 [K07201]
- PPARGC1A (113925005): peroxisome proliferator-activated receptor gamma coactivator 1-alpha isoform X1 [K07202]
- MTOR (113929550): serine/threonine-protein kinase mTOR isoform X1 [K07203; EC 2.7.11.1]
- IKBKB (113924180): LOW QUALITY PROTEIN: inhibitor of nuclear factor kappa-B kinase subunit beta [K07209; EC 2.7.11.10]
- PTPN11 (113912429): tyrosine-protein phosphatase non-receptor type 11 isoform X1 [K07293; EC 3.1.3.48]
- 113934090: LOW QUALITY PROTEIN: tyrosine-protein phosphatase non-receptor type 11-like [K07293; EC 3.1.3.48]
- PPARA (113921263): peroxisome proliferator-activated receptor alpha [K07294]
- SLC2A1 (113930851): MFS transporter, SP family, solute carrier family 2 (facilitated glucose transporter), member 1 [K07299]
- SLC2A2 (113918857): MFS transporter, SP family, solute carrier family 2 (facilitated glucose transporter), member 2 [K07593]
- NR1H2 (113935376): liver X receptor beta [K08535]
- NR1H3 (113913862): liver X receptor alpha [K08536]
- SLC27A1 (113918211): long-chain fatty acid transport protein 1 [K08745; EC 6.2.1.-]
- SLC27A4 (113934392): long-chain fatty acid transport protein 4 [K08745; EC 6.2.1.-]
- SLC27A2 (113909834): very long-chain acyl-CoA synthetase isoform X1 [K08746; EC 6.2.1.-, 6.2.1.3]
- SLC27A5 (113936449): bile acyl-CoA synthetase isoform X1 [K08748; EC 6.2.1.7]
- SLC27A6 (113929106): solute carrier family 27 (fatty acid transporter), member 6 [K08749]
- CPT1A (113913840): carnitine O-palmitoyltransferase 1, liver isoform isoform X1 [K08765; EC 2.3.1.21]
- SLC27A3 (113932734): solute carrier family 27 (fatty acid transporter), member 3 [K08772; EC 6.2.1.-]
- CREB5 (113911563): cyclic AMP-responsive element-binding protein 5 isoform X1 [K09047]
- CREB3L2 (113911293): cyclic AMP-responsive element-binding protein 3-like protein 2 isoform X1 [K09048]
- CREB3L1 (113914325): cyclic AMP-responsive element-binding protein 3-like protein 1 [K09048]
- CREB3L3 (113917002): cyclic AMP-responsive element-binding protein 3-like protein 3 isoform X1 [K09048]
- CREB3L4 (113933699): cyclic AMP-responsive element-binding protein 3-like protein 4 isoform X1 [K09048]
- CREB3 (113934022): cyclic AMP-responsive element-binding protein 3 [K09048]
- MLXIP (113912620): MAX-like protein X [K09113]
- MLXIPL (113933434): MAX-like protein X [K09113]
- MLX (113939597): MAX-like protein X [K09113]
- OGT (113930291): UDP-N-acetylglucosamine--peptide N-acetylglucosaminyltransferase 110 kDa subunit isoform X1 [K09667; EC 2.4.1.255]
- AGT (113923905): angiotensinogen isoform X1 [K09821]
- NOS3 (113911718): nitric oxide synthase, endothelial isoform X1 [K13242; EC 1.14.13.39]
- OGA (113920795): protein O-GlcNAcase [K15719; EC 3.2.1.169, 2.3.1.48]
- IRS1 (113920032): insulin receptor substrate 1 [K16172]
- CRTC2 (113933591): CREB-regulated transcription coactivator 2 isoform X1 [K16333]
- PTPA (113934045): serine/threonine-protein phosphatase 2A activator [K17605]
- TBC1D4 (113919745): TBC1 domain family member 4 [K17902]
- PPARGC1B (113929364): peroxisome proliferator-activated receptor gamma coactivator 1-beta [K17962]
- PRKCE (113937273): protein kinase C epsilon type isoform X1 [K18050; EC 2.7.11.13]
- PRKCQ (113923004): protein kinase C theta type [K18052; EC 2.7.11.13]
- PRKCZ (113924857): protein kinase C zeta type isoform X1 [K18952; EC 2.7.11.13]
- TRIB3 (113938330): tribbles homolog 3 [K19518]
- CPT1B (113922398): carnitine O-palmitoyltransferase 1, muscle isoform isoform X1 [K19523; EC 2.3.1.21]
- PRKCB (113932280): protein kinase C beta type isoform X1 [K19662; EC 2.7.11.13]
